Chorismate biosynthesis in Methanoculleus thermophilus

Class: Metabolic intermediate biosynthesis. Proteins placed by automatic annotation (unreviewed entries).

Sub-pathway: chorismate from D-erythrose 4-phosphate and phosphoenolpyruvate
Step 3 of 7: 3-dehydroquinate dehydratase (EC 4.2.1.10). Genes: aroD (SAMN04488571_10742, A0A1G9AV24)
  3-dehydroquinate = 3-dehydroshikimate + H2O [RHEA:21096]
Step 4 of 7: shikimate dehydrogenase (NADP(+)) (EC 1.1.1.25); shikimate kinase (EC 2.7.1.71). Genes: aroE (SAMN04488571_10740, A0A1G9AUH6)
  shikimate + NADP(+) = 3-dehydroshikimate + NADPH + H(+) [RHEA:17737]
  shikimate + ATP = 3-phosphoshikimate + ADP + H(+) [RHEA:13121]
Step 6 of 7: 3-phosphoshikimate 1-carboxyvinyltransferase (EC 2.5.1.19). Genes: aroA (SAMN04488571_10739, A0A1G9AUF8)
  3-phosphoshikimate + phosphoenolpyruvate = 5-O-(1-carboxyvinyl)-3-phosphoshikimate + phosphate [RHEA:21256]
Step 7 of 7: chorismate synthase (EC 4.2.3.5). Genes: aroC (SAMN04488571_10741, A0A1G9AWG0)
  5-O-(1-carboxyvinyl)-3-phosphoshikimate = chorismate + phosphate [RHEA:21020]
